2292441.3 (emmamglass/ProbioticsAndWomensHealth): genome-scale metabolic model of Paratractidigestivibacter faecalis
File 2292441.3.sbml in the GitHub repository emmamglass/ProbioticsAndWomensHealth.

The model has 884 reactions, 949 metabolites and 690 genes. Metabolites by compartment: cytosol 900, extracellular 49.
The model file names no subsystems; reactions are grouped by the subsystem or pathway that their identifiers have in BiGG, VMH, KEGG or MetaCyc, so a group may be only a fragment of its pathway.

Subsystems (reactions, genes):
- Reactions with no subsystem: 98, 84
- Purine metabolism: 69, 80
- Exchange and demand reactions: 50, 0
- Transport: 42, 0
- Pyrimidine metabolism: 39, 35
- Glycolysis / Gluconeogenesis: 27, 40
- Cysteine and methionine metabolism: 26, 25
- Arginine and proline metabolism: 24, 22
- Glycine, serine and threonine metabolism: 20, 22
- Pentose phosphate pathway: 19, 28
- Valine, leucine and isoleucine biosynthesis: 17, 10
- One carbon pool by folate: 17, 13
- Fructose and mannose metabolism: 14, 50
- Pantothenate and CoA biosynthesis: 14, 14
- Glycerophospholipid metabolism: 14, 10
- Lysine biosynthesis: 14, 21
- Nicotinate and nicotinamide metabolism: 14, 17
- Phenylalanine, tyrosine and tryptophan biosynthesis: 13, 17
- Histidine metabolism: 13, 15
- Amino sugar and nucleotide sugar metabolism: 13, 14
- Terpenoid backbone biosynthesis: 13, 10
- Alanine, aspartate and glutamate metabolism: 12, 26
- Ubiquinone and other terpenoid-quinone biosynthesis: 12, 7
- Pyruvate metabolism: 11, 14
- Fatty acid biosynthesis: 11, 7
- Porphyrin and chlorophyll metabolism: 10, 11
- Phenylalanine metabolism: 10, 14
- Folate biosynthesis: 10, 6
- Galactose metabolism: 9, 26
- Butanoate metabolism: 9, 8
- Starch and sucrose metabolism: 8, 20
- Fatty acid elongation: 8, 4
- Pentose and glucuronate interconversions: 8, 12
- Citrate cycle (TCA cycle): 7, 7
- Peptidoglycan biosynthesis: 7, 9
- Selenocompound metabolism: 7, 17
- Drug metabolism - other enzymes: 7, 5
- Methane metabolism: 6, 10
- Glycerolipid metabolism: 6, 7
- Propanoate metabolism: 6, 10
- Valine, leucine and isoleucine degradation: 6, 5
- Glucosinolate biosynthesis: 6, 1
- Aminobenzoate degradation: 5, 6
- Glyoxylate and dicarboxylate metabolism: 5, 8
- Vitamin B6 metabolism: 5, 3
- Riboflavin metabolism: 4, 13
- Chloroalkane and chloroalkene degradation: 4, 6
- Fatty Acid Degradation: 4, 9
- Tryptophan metabolism: 4, 4
- Primary bile acid biosynthesis: 4, 2
- Glutathione metabolism: 4, 5
- Nitrogen metabolism: 3, 6
- Cyanoamino acid metabolism: 3, 10
- Benzoate degradation: 3, 4
- Lipopolysaccharide biosynthesis: 3, 3
- Carbon fixation in photosynthetic organisms: 3, 7
- beta-Alanine metabolism: 3, 4
- D-Alanine metabolism: 3, 5
- D-Glutamine and D-glutamate metabolism: 3, 4
- Thiamine metabolism: 3, 3
- Nitrotoluene degradation: 3, 1
- Sulfur metabolism: 3, 2
- Butirosin and neomycin biosynthesis: 2, 3
- Ascorbate and aldarate metabolism: 2, 5
- Naphthalene degradation: 2, 4
- Tyrosine metabolism: 2, 4
- molybdenum cofactor biosynthesis: 2, 5
- Streptomycin biosynthesis: 2, 6
- Styrene degradation: 2, 3
- Aminoacyl-tRNA biosynthesis: 2, 3
- Taurine and hypotaurine metabolism: 2, 4
- Inositol phosphate metabolism: 2, 2
- Biotin metabolism: 2, 1
- Sphingolipid metabolism: 2, 2
- Limonene and pinene degradation: 2, 2
- capsaicin biosynthesis: 2, 0
- glycerol degradation V: 1, 4
- Biosynthesis of unsaturated fatty acids: 1, 4
- Phenylpropanoid biosynthesis: 1, 10
- superpathway of (Kdo)2-lipid A biosynthesis: 1, 1
- enterobacterial common antigen biosynthesis: 1, 1
- acetyl-CoA fermentation to butanoate II: 1, 1
- Biosynthesis of ansamycins: 1, 3
- vancomycin resistance I: 1, 1
- Geraniol degradation: 1, 2
- Steroid hormone biosynthesis: 1, 1
- Chlorocyclohexane and chlorobenzene degradation: 1, 1
- Biosynthesis of type II polyketide backbone: 1, 1
- Glycosphingolipid biosynthesis - ganglio series: 1, 1
- S-methyl-5'-thioadenosine degradation III: 1, 1
- Phosphonate and phosphinate metabolism: 1, 1
- Caprolactam degradation: 1, 1
- Penicillin and cephalosporin biosynthesis: 1, 2
- Biosynthesis of vancomycin group antibiotics: 1, 1
- N-Glycan biosynthesis: 1, 3
- Synthesis and degradation of ketone bodies: 1, 1
- Metabolism of xenobiotics by cytochrome P450: 1, 1
- superpathway of seleno-compound metabolism: 1, 1
- Bisphenol degradation: 1, 0
- L-methionine biosynthesis IV (archaea): 1, 0
- 4-aminophenol degradation: 1, 0
- superpathway of fatty acid biosynthesis initiation (E. coli): 1, 0
- poly(ribitol phosphate) wall teichoic acid biosynthesis I (B. subtilis): 1, 0
- fatty acid biosynthesis (plant mitochondria): 1, 0
- glycolate degradation II: 1, 0
- L-lysine biosynthesis I: 1, 0
- nitrate reduction V (assimilatory): 1, 0
- iron reduction and absorption: 1, 0
- nitrite-dependent anaerobic methane oxidation: 1, 0
- nitrate reduction I (denitrification): 1, 0
- rubber biosynthesis: 1, 0
- Monoterpenoid biosynthesis: 1, 0
- nitrogen fixation II (flavodoxin): 1, 0
- 1,3-propanediol biosynthesis (engineered): 1, 0

Biomass reaction Biomass Reaction: 0.4 Protein biosynthesis + 0.15 RNA transcription + 0.05 DNA replication + 0.05 Lipid + 0.2 Cell Wall polymer + 0.2 Cofactor Pool + 20 H2O + 20 ATP => Biomass + 20 ADP + 20 Phosphate